GDP-L-fucose biosynthesis via de novo pathway in Robertkochia marina

Class: Nucleotide-sugar biosynthesis. Proteins placed by automatic annotation (unreviewed entries).

Sub-pathway: GDP-L-fucose from GDP-alpha-D-mannose
Step 2 of 2: GDP-L-fucose synthase (EC 1.1.1.271). Genes: fcl (E7Z59_08770, A0A4S3M131)
  GDP-beta-L-fucose + NADP(+) = GDP-4-dehydro-alpha-D-rhamnose + NADPH + H(+) [RHEA:18885]
